7,8-dihydroneopterin triphosphate biosynthesis in Paenibacillus hemerocallicola

Class: Cofactor biosynthesis. Proteins placed by automatic annotation (unreviewed entries).

Sub-pathway: 7,8-dihydroneopterin triphosphate from GTP
Step 1 of 1: GTP cyclohydrolase I (EC 3.5.4.16). Genes: folE (FE784_12925, A0A5C4T9S6)
  GTP + H2O = 7,8-dihydroneopterin 3'-triphosphate + formate + H(+) [RHEA:17473]
